methylquercetin biosynthesis

Organism: Glycine max
Source: SoyCyc table of 20230103 (computationally predicted pathway/genome database)

Identifier: PWY-6064
Pathway class: Flavonol Biosynthesis
Linked pathways: quercetin -> flavonol biosynthesis
Evidence in the reference record: experimental
References: PMID 3994393, 3994394

Summary (from the reference record of this pathway):
Flavonoids constitute an important group of plant secondary metabolite. Over 10,000 flavonoids have been described in the literature [PMID 17587669]. Flavonoids are known for their diverse bioactivities such as antioxidants, plant defense agent, anticancer agent etc. The structural diversity of flavonoids is attributed to acylation, glycosylation and methylation of their hydroxyl groups. O-Methylation of flavonoids results in a reduction of their reactivity and an increase in antimicrobial activity, whereas glycosylation increases their solubility and stability [PMID 18817819]. O-Methylation of flavonoids is catalyzed by O-methyltransferases (OMTs). They transfer the methyl group from S-adenosyl-l-methionine to specific hydroxyl groups of flavonoids. Plant OMTs are highly regioselective, i. e. they transfer the methyl group to a specific hydroxyl group in flavonoid [PMID 18817819].

Reaction steps:
1. S-adenosyl-L-methionine + quercetin => H+ + isorhamnetin + S-adenosyl-L-homocysteine (EC 2.1.1.42; RXN-8262)
   enzyme: quercetin 3'-O-methyltransferase, encoded by Glyma.08G030400, Glyma.08G030500, Glyma.01G004200, Glyma.05G223400, SOMT-9
2. S-adenosyl-L-methionine + quercetin => H+ + S-adenosyl-L-homocysteine + 3-O-methylquercetin (EC 2.1.1.76; QUERCETIN-3-O-METHYLTRANSFERASE-RXN)
   no enzyme is linked to this step in the database

Genes (5): Glyma.08G030400, Glyma.08G030500, Glyma.01G004200, Glyma.05G223400, SOMT-9
